mRNA Polyadenylation

Organism: Bos taurus
Source: Reactome R-BTA-9770562; GO: co-transcriptional mRNA 3'-end processing, cleavage and polyadenylation pathway (GO:0180010)

Inferred computationally, by protein orthology, from the curated human pathway; names of forms and residue numbers follow that pathway's proteins.

Evidence (PubMed): 37013028, 10669729, 19217410, 11087630, 31267064, 24243805, 32527618, 27677860, 11431479, 18288197, 25301781, 12471261, 22244330, 11287430, 30139799, 34998928, 27647534, 20695905, 23306079

Part of: mRNA 3'-end processing

Steps in order:

Reaction 1: NUDT21 dimerizes
Reaction: 2 NUDT21 -> NUDT21 homodimer
Takes place in: nucleoplasm
Where:
  NUDT21 homodimer = complex of 2 NUDT21
Evidence (PubMed): 21295486, 25906188, 36816917, 29249356, 24814343, 17098938, 20695905
Leads to: step 2

Reaction 2: Formation of the CF I complex
Reaction: NUDT21 homodimer + 2 CPSF6,CPSF7 -> CF I
Takes place in: nucleoplasm
Where:
  CPSF6,CPSF7 = any of CPSF6-1, CPSF7
  CF I = complex of NUDT21 homodimer, 2 CPSF6,CPSF7
Evidence (PubMed): 21295486, 8626397, 15937220, 23187700, 18158581, 9659921, 20695905, 14690600
Leads to: step 11

Reaction 3: Formation of the CPSF complex
Reaction: CPSF4 + CPSF1 + E1BKM0 + CPSF3:Zn2+ + CPSF2 + WDR33 -> CPSF
Takes place in: nucleoplasm
Where:
  CPSF3:Zn2+ = complex of CPSF3, 2 Zn2+
  CPSF = complex of CPSF4, CPSF1, E1BKM0, CPSF3:Zn2+, CPSF2, WDR33
Evidence (PubMed): 19217410, 10669729, 15037765, 30737185, 14749727, 29074584, 29274231, 25301781, 35177536, 17128255, 35177537, 31810758, 29208711, 31462423
Leads to: step 11

Reaction 4: PABPN1-stimulated PAPOL synthesizes polyA tail at distal 3'UTR PAS
Reaction: 250 ATP + Ub-K63-CPA:Spliceosomal A complex (pre-mRNA cleaved at distal 3'UTR PAS) + PABPN1 -> 250 PPi + Ub-K63-CPA:PABPN1:Spliceosomal A complex (pre-mRNA polyadenylated at distal 3'UTR PAS)
Takes place in: nucleoplasm
Catalysed by: Ub-K63-CPA:Spliceosomal A complex (pre-mRNA cleaved at distal 3'UTR PAS), poly(A) RNA polymerase activity (active unit: PAPOLA, PAPOLG, TUT1) (EC 2.7.7.19)
Where:
  Ub-K63-CPA:Spliceosomal A complex (pre-mRNA cleaved at distal 3'UTR PAS) = complex of Ub-K63-CPA complex, Spliceosomal A complex (pre-mRNA cleaved at distal 3'UTR PAS)
  Ub-K63-CPA complex = complex of CF II:ATP, Ub-K63-Core CPA complex, PAPOLA, PAPOLG, TUT1, PP1:PPP1R10, RBBP6
  CF II:ATP = complex of CLP1:ATP, PCF11
  CLP1:ATP = complex of ATP, CLP1
  Ub-K63-Core CPA complex = complex of SYMPK, Ub-K63-(NEW)CPSF, CSTF hexamer, CF I
  Ub-K63-(NEW)CPSF = complex of CPSF4, CPSF1, Ub-K63-CPSF3:Zn2+, E1BKM0, CPSF2, WDR33
  Ub-K63-CPSF3:Zn2+ = complex of Ub-K63-CPSF3, 2 Zn2+
  Ub-K63-CPSF3: with ubiquitinylated lysine
  CSTF hexamer = complex of 2 CSTF heterotrimer
  CSTF heterotrimer = complex of CSTF1, CSTF2,CSTF2T, CSTF3
  CSTF2,CSTF2T = any of CSTF2, CSTF2T
  PAPOLA, PAPOLG, TUT1 = any of PAPOLA, PAPOLG, TUT1
  PP1:PPP1R10 = complex of PRR3, PPP1CA,(PPP1CB)
  PPP1CA,(PPP1CB) = any of PPP1CA, PPP1CB
  Spliceosomal A complex (pre-mRNA cleaved at distal 3'UTR PAS) = complex of RBM39(2-530), capped, methylated pre-mRNP:CBC complex (pre-mRNA cleaved at distal 3'UTR PAS), RBM25, Ghost homologue of CCAR1, PRPF40A, U2AF, RBM5, U1 snRNP, SRRM2, U2 snRNP, DDX5, SUGP1, E1BCE0, PPP1R8, HTATSF1 (LOC112445002), SRRT, CDC40, DHX9, TCERG1
  capped, methylated pre-mRNP:CBC complex (pre-mRNA cleaved at distal 3'UTR PAS) = complex of capped, methylated pre-mRNA:CBC Complex (pre-mRNA cleaved at distal 3'UTR PAS), Alternative Splicing Factors
  capped, methylated pre-mRNA:CBC Complex (pre-mRNA cleaved at distal 3'UTR PAS) = complex of Cap Binding Complex (CBC), RNA Polymerase II holoenzyme complex (dephosphorylated on Ser5):TFIIF complex, Ghost homologue of pre-mRNA, capped and methylated, cleaved at distal 3'UTR PAS
  Cap Binding Complex (CBC) = complex of NCBP1, NCBP2
  RNA Polymerase II holoenzyme complex (dephosphorylated on Ser5):TFIIF complex = complex of TFIIF, RNA Polymerase II holoenzyme complex (dephosphorylated on Ser5)
  TFIIF = complex of GTF2F2, GTF2F1
  RNA Polymerase II holoenzyme complex (dephosphorylated on Ser5) = complex of POLR2K, POLR2I, POLR2E, POLR2B, POLR2G, POLR2F, POLR2D, POLR2C, POLR2L, POLR2J, POLR2H, p-S2(CTD)-POLR2A
  p-S2(CTD)-POLR2A: with O-phospho-L-serine at 1847, O-phospho-L-serine at 1861, O-phospho-L-serine at 1868, O-phospho-L-serine at 1875, O-phospho-L-serine at 1882, O-phospho-L-serine at 1889, O-phospho-L-serine at 1896, O-phospho-L-serine at 1910, O-phospho-L-serine at 1917, O-phospho-L-serine at 1924, O-phospho-L-serine at 1931
  Alternative Splicing Factors = any of FUS, PCBP1, PCBP2, PTBP1, RBMX, nonshuttling SRSFs, shuttling SRSFs, nonshuttling HNRNPs, shuttling HNRNPs, YBX1, TRA2B, RBM10
  nonshuttling SRSFs = any of SRSF11, SRSF2(2-221), SRSF5, SRSF9, SRSF12, Homologues of SRSF8
  Homologues of SRSF8 = any of A0A3Q1LV35, A0A3Q1MQ85, SRSF2(2-282)
  shuttling SRSFs = any of SRSF1, Homologues of SRSF10, SRSF3, SRSF7
  Homologues of SRSF10 = any of A0A3Q1M5R8, SRSF10
  nonshuttling HNRNPs = any of HNRNPC, HNRNPU
  shuttling HNRNPs = any of HNRNPA1, HNRNPA2B1, HNRNPA3, HNRNPD, HNRNPH1 homologue G3N1Y9, HNRNPF, HNRNPH2, HNRNPK, HNRNPL, HNRNPR
  U2AF = complex of U2AF1,U2AF1L4, U2AF2
  U2AF1,U2AF1L4 = any of U2AF1, U2AF1L4
  U1 snRNP = complex of Ghost homologue of SNRNP70, SNRPC, Ghost homologue of U1 snRNA, SNRPA, snRNP Sm core complex
  snRNP Sm core complex = complex of SNRPD2, Homologues of SNRPE, Me2-R108,R112-SNRPB, 2xMe-SNRPD3, SNRPF, 2xMe-SNRPD1, SNRPG
  Homologues of SNRPE = any of LOC112442676, E1BHK8, F1N150
  Me2-R108,R112-SNRPB: with symmetric dimethyl-L-arginine at 108, symmetric dimethyl-L-arginine at 112
  2xMe-SNRPD3: with 2 x monomethylated residue
  2xMe-SNRPD1: with 2 x monomethylated residue
  U2 snRNP = complex of SNRPB2, PHF5A, RBM17, U2 Sm core complex, DDX46, SF3B, PUF60, SF3A, DHX15, SMNDC1, Ghost homologue of U2 snRNA, SNRPA1, CHERP, Ghost homologue of U2SURP
  U2 Sm core complex = complex of Me2-R108,R112-SNRPB,SNRPN, SNRPD2, Homologues of SNRPE, 2xMe-SNRPD3, SNRPF, 2xMe-SNRPD1, SNRPG
  Me2-R108,R112-SNRPB,SNRPN = any of Me2-R108,R112-SNRPB, Me2-R108,R112-SNRPN
  Me2-R108,R112-SNRPN: with symmetric dimethyl-L-arginine at 108, symmetric dimethyl-L-arginine at 112
  SF3B = complex of SF3B5, SF3B4, Ghost homologue of DDX42, Ghost homologue of SF3B6, SF3B3, SF3B2, SF3B1
  SF3A = complex of SF3A1, SF3A3, SF3A2
  Ub-K63-CPA:PABPN1:Spliceosomal A complex (pre-mRNA polyadenylated at distal 3'UTR PAS) = complex of Spliceosomal A complex (pre-mRNA polyadenylated at distal 3'UTR PAS), Ub-K63-CPA complex, PABPN1
  Spliceosomal A complex (pre-mRNA polyadenylated at distal 3'UTR PAS) = complex of RBM39(2-530), RBM25, Ghost homologue of CCAR1, PRPF40A, U2AF, RBM5, U1 snRNP, SRRM2, capped, methylated pre-mRNP:CBC complex (pre-mRNA polyadenylated at distal 3'UTR PAS), U2 snRNP, DDX5, SUGP1, E1BCE0, PPP1R8, HTATSF1 (LOC112445002), SRRT, CDC40, DHX9, TCERG1
  capped, methylated pre-mRNP:CBC complex (pre-mRNA polyadenylated at distal 3'UTR PAS) = complex of capped, methylated pre-mRNA:CBC Complex (pre-mRNA polyadenylated at distal 3'UTR PAS), Alternative Splicing Factors
  capped, methylated pre-mRNA:CBC Complex (pre-mRNA polyadenylated at distal 3'UTR PAS) = complex of Ghost homologue of 3'-polyadenylated (distal 3'UTR PAS), capped pre-mRNA, Cap Binding Complex (CBC), RNA Polymerase II holoenzyme complex (dephosphorylated on Ser5):TFIIF complex
Evidence (PubMed): 19217410, 1878970, 30360761, 24076191, 18288197, 30228199, 38538052, 28096519, 28911096, 12853485, 33985920, 22244330, 35013598, 23306079, 31810758, 7852352
Leads to: step 5

Reaction 5: CPA complex components dissociate from polyadenylated pre-mRNA (distal 3'UTR PAS)
Reaction: Ub-K63-CPA:PABPN1:Spliceosomal A complex (pre-mRNA polyadenylated at distal 3'UTR PAS) -> CF II:ATP + Ub-K63-Core CPA complex + PABPN1 + Spliceosomal A complex (capped, methylated, polyadenylated pre-mRNA) + PAPOLA, PAPOLG, TUT1 + PP1:PPP1R10 + RBBP6
Takes place in: nucleoplasm
Where:
  Spliceosomal A complex (capped, methylated, polyadenylated pre-mRNA) = complex of RBM39(2-530), RBM25, Ghost homologue of CCAR1, PRPF40A, U2AF, RBM5, U1 snRNP, SRRM2, U2 snRNP, DDX5, SUGP1, E1BCE0, PPP1R8, capped, methylated, polyadenylated pre-mRNP:CBC complex, HTATSF1 (LOC112445002), SRRT, CDC40, DHX9, TCERG1
  capped, methylated, polyadenylated pre-mRNP:CBC complex = complex of capped, methylated, polyadenylated pre-mRNA:CBC Complex, Alternative Splicing Factors
  capped, methylated, polyadenylated pre-mRNA:CBC Complex = complex of 3'-polyadenylated, capped pre-mRNA, Cap Binding Complex (CBC), RNA Polymerase II holoenzyme complex (hyperphosphorylated):TFIIF complex
  RNA Polymerase II holoenzyme complex (hyperphosphorylated):TFIIF complex = complex of TFIIF, RNA Polymerase II holoenzyme complex (hyperphosphorylated)
  RNA Polymerase II holoenzyme complex (hyperphosphorylated) = complex of POLR2K, p-S2,S5(CTD)-POLR2A, POLR2I, POLR2E, POLR2B, POLR2G, POLR2F, POLR2D, POLR2C, POLR2L, POLR2J, POLR2H
  p-S2,S5(CTD)-POLR2A: with O-phospho-L-serine at 1843, O-phospho-L-serine at 1847, O-phospho-L-serine at 1850, O-phospho-L-serine at 1857, O-phospho-L-serine at 1861, O-phospho-L-serine at 1864, O-phospho-L-serine at 1868, O-phospho-L-serine at 1871, O-phospho-L-serine at 1875, O-phospho-L-serine at 1878, O-phospho-L-serine at 1882, O-phospho-L-serine at 1889, O-phospho-L-serine at 1892, O-phospho-L-serine at 1896, O-phospho-L-serine at 1899, O-phospho-L-serine at 1906, O-phospho-L-serine at 1910, O-phospho-L-serine at 1913, O-phospho-L-serine at 1917, O-phospho-L-serine at 1920, O-phospho-L-serine at 1924, O-phospho-L-serine at 1927, O-phospho-L-serine at 1931, O-phospho-L-serine at 1934
Evidence (PubMed): 2438129

Reaction 6: PABPN1-stimulated PAPOL synthesizes polyA tail at proximal 3'UTR PAS
Reaction: 250 ATP + Ub-K63-CPA:Spliceosomal A complex (pre-mRNA cleaved at proximal 3'UTR PAS) + PABPN1 -> 250 PPi + Ub-K63-CPA:PABPN1:Spliceosomal A complex (pre-mRNA polyadenylated at proximal 3'UTR PAS)
Takes place in: nucleoplasm
Catalysed by: Ub-K63-CPA:Spliceosomal A complex (pre-mRNA cleaved at proximal 3'UTR PAS), poly(A) RNA polymerase activity (active unit: PAPOLA, PAPOLG, TUT1) (EC 2.7.7.19)
Where:
  Ub-K63-CPA:Spliceosomal A complex (pre-mRNA cleaved at proximal 3'UTR PAS) = complex of Ub-K63-CPA complex, Spliceosomal A complex (pre-mRNA cleaved at proximal 3'UTR PAS)
  Spliceosomal A complex (pre-mRNA cleaved at proximal 3'UTR PAS) = complex of RBM39(2-530), RBM25, Ghost homologue of CCAR1, PRPF40A, U2AF, RBM5, U1 snRNP, SRRM2, U2 snRNP, DDX5, SUGP1, capped, methylated pre-mRNP:CBC complex (pre-mRNA cleaved at proximal 3'UTR PAS), E1BCE0, PPP1R8, HTATSF1 (LOC112445002), SRRT, CDC40, DHX9, TCERG1
  capped, methylated pre-mRNP:CBC complex (pre-mRNA cleaved at proximal 3'UTR PAS) = complex of capped, methylated pre-mRNA:CBC Complex (pre-mRNA cleaved at proximal 3'UTR PAS), Alternative Splicing Factors
  capped, methylated pre-mRNA:CBC Complex (pre-mRNA cleaved at proximal 3'UTR PAS) = complex of Cap Binding Complex (CBC), RNA Polymerase II holoenzyme complex (dephosphorylated on Ser5):TFIIF complex, Ghost homologue of pre-mRNA, capped and methylated, cleaved at proximal 3'UTR PAS
  Ub-K63-CPA:PABPN1:Spliceosomal A complex (pre-mRNA polyadenylated at proximal 3'UTR PAS) = complex of Ub-K63-CPA complex, Spliceosomal A complex (pre-mRNA polyadenylated at proximal 3'UTR PAS), PABPN1
  Spliceosomal A complex (pre-mRNA polyadenylated at proximal 3'UTR PAS) = complex of RBM39(2-530), RBM25, Ghost homologue of CCAR1, PRPF40A, U2AF, RBM5, U1 snRNP, SRRM2, U2 snRNP, capped, methylated pre-mRNP:CBC complex (pre-mRNA polyadenylated at proximal 3'UTR PAS), DDX5, SUGP1, E1BCE0, PPP1R8, HTATSF1 (LOC112445002), SRRT, CDC40, DHX9, TCERG1
  capped, methylated pre-mRNP:CBC complex (pre-mRNA polyadenylated at proximal 3'UTR PAS) = complex of capped, methylated pre-mRNA:CBC Complex (pre-mRNA polyadenylated at proximal 3'UTR PAS), Alternative Splicing Factors
  capped, methylated pre-mRNA:CBC Complex (pre-mRNA polyadenylated at proximal 3'UTR PAS) = complex of Cap Binding Complex (CBC), RNA Polymerase II holoenzyme complex (dephosphorylated on Ser5):TFIIF complex, Ghost homologue of 3'-polyadenylated (proximal 3'UTR PAS), capped pre-mRNA
Evidence (PubMed): 19217410, 1878970, 24076191, 18288197, 30228199, 38538052, 28096519, 28911096, 12853485, 33985920, 22244330, 23306079, 31810758, 7852352
Leads to: step 7

Reaction 7: CPA complex components dissociate from polyadenylated pre-mRNA (proximal 3'UTR PAS)
Reaction: Ub-K63-CPA:PABPN1:Spliceosomal A complex (pre-mRNA polyadenylated at proximal 3'UTR PAS) -> CF II:ATP + Ub-K63-Core CPA complex + PABPN1 + Spliceosomal A complex (capped, methylated, polyadenylated pre-mRNA) + PAPOLA, PAPOLG, TUT1 + PP1:PPP1R10 + RBBP6
Takes place in: nucleoplasm
Evidence (PubMed): 2438129

Reaction 8: PABPN1-stimulated PAPOL synthesizes polyA tail at intronic PAS
Reaction: 250 ATP + PABPN1 + Ub-K63-CPA:Spliceosomal A complex (pre-mRNA cleaved at intronic PAS) -> 250 PPi + Ub-K63-CPA:PABPN1:Spliceosomal A complex (pre-mRNA polyadenylated at intronic PAS)
Takes place in: nucleoplasm
Catalysed by: Ub-K63-CPA:Spliceosomal A complex (pre-mRNA cleaved at intronic PAS), poly(A) RNA polymerase activity (active unit: PAPOLA, PAPOLG, TUT1) (EC 2.7.7.19)
Where:
  Ub-K63-CPA:Spliceosomal A complex (pre-mRNA cleaved at intronic PAS) = complex of Ub-K63-CPA complex, Spliceosomal A complex (pre-mRNA cleaved at intronal PAS)
  Spliceosomal A complex (pre-mRNA cleaved at intronal PAS) = complex of RBM39(2-530), RBM25, Ghost homologue of CCAR1, PRPF40A, U2AF, RBM5, U1 snRNP, SRRM2, U2 snRNP, DDX5, SUGP1, E1BCE0, PPP1R8, HTATSF1 (LOC112445002), SRRT, capped, methylated pre-mRNP:CBC complex (pre-mRNA cleaved at intronic PAS), CDC40, DHX9, TCERG1
  capped, methylated pre-mRNP:CBC complex (pre-mRNA cleaved at intronic PAS) = complex of capped, methylated pre-mRNA:CBC Complex (pre-mRNA cleaved at intronic PAS), Alternative Splicing Factors
  capped, methylated pre-mRNA:CBC Complex (pre-mRNA cleaved at intronic PAS) = complex of Cap Binding Complex (CBC), Ghost homologue of pre-mRNA, capped and methylated, cleaved at intronic PAS, RNA Polymerase II holoenzyme complex (dephosphorylated on Ser5):TFIIF complex
  Ub-K63-CPA:PABPN1:Spliceosomal A complex (pre-mRNA polyadenylated at intronic PAS) = complex of Ub-K63-CPA complex, PABPN1, Spliceosomal A complex (pre-mRNA polyadenylated at intronic PAS)
  Spliceosomal A complex (pre-mRNA polyadenylated at intronic PAS) = complex of RBM39(2-530), RBM25, Ghost homologue of CCAR1, PRPF40A, U2AF, RBM5, U1 snRNP, SRRM2, U2 snRNP, DDX5, SUGP1, E1BCE0, PPP1R8, HTATSF1 (LOC112445002), SRRT, CDC40, DHX9, TCERG1, capped, methylated pre-mRNP:CBC complex (pre-mRNA polyadenylated at intronic PAS)
  capped, methylated pre-mRNP:CBC complex (pre-mRNA polyadenylated at intronic PAS) = complex of Alternative Splicing Factors, capped, methylated pre-mRNA:CBC Complex (pre-mRNA polyadenylated at intronic PAS)
  capped, methylated pre-mRNA:CBC Complex (pre-mRNA polyadenylated at intronic PAS) = complex of Ghost homologue of 3'-polyadenylated (intronic PAS), capped pre-mRNA, Cap Binding Complex (CBC), RNA Polymerase II holoenzyme complex (dephosphorylated on Ser5):TFIIF complex
Evidence (PubMed): 29712909, 19217410, 37260513, 1878970, 24076191, 18288197, 38538052, 28096519, 28911096, 12853485, 31242075, 22244330, 8313473, 31810758, 23306079, 7852352
Leads to: step 9

Reaction 9: CPA complex components dissociate from polyadenylated pre-mRNA (intronic PAS)
Reaction: Ub-K63-CPA:PABPN1:Spliceosomal A complex (pre-mRNA polyadenylated at intronic PAS) -> CF II:ATP + Ub-K63-Core CPA complex + PABPN1 + Spliceosomal A complex (capped, methylated, polyadenylated pre-mRNA) + PAPOLA, PAPOLG, TUT1 + PP1:PPP1R10 + RBBP6
Takes place in: nucleoplasm
Evidence (PubMed): 2438129

Reaction 10: Formation of the CSTF complex
Reaction: 2 CSTF1 + 2 CSTF2,CSTF2T + 2 CSTF3 -> CSTF hexamer
Takes place in: nucleoplasm
Evidence (PubMed): 23948079, 26395459, 26700942, 30257008, 28334977, 23112178, 25301781, 16467265, 28180311, 29186539, 25266659, 25409906, 18077340, 20463354, 33224017, 32816001, 7935383, 39305233, 10669729, 19217410, 27812195, 17029590, 20541591, 21080485, 21489638, 24957598, 25460602, 19887456, 29673127, 12408968, 24149845, 19284619
Leads to: step 11

Reaction 11: Formation of the core cleavage and polyadenylation complex
Reaction: CPSF + SYMPK + CSTF hexamer + CF I -> Core CPA complex
Takes place in: nucleoplasm
Where:
  Core CPA complex = complex of CPSF, SYMPK, CSTF hexamer, CF I
Evidence (PubMed): 19217410, 29074584, 31810758
Leads to: step 12

Reaction 12: Core CPA complex binds capped pre-mRNA
Reaction: Core CPA complex + Spliceosomal A complex (capped, methylated pre-mRNA) -> Core CPA complex:Spliceosomal A complex (uncleaved pre-mRNA)
Takes place in: nucleoplasm
Where:
  Spliceosomal A complex (capped, methylated pre-mRNA) = complex of RBM39(2-530), RBM25, Ghost homologue of CCAR1, PRPF40A, U2AF, RBM5, U1 snRNP, SRRM2, U2 snRNP, capped, methylated pre-mRNP:CBC complex, DDX5, SUGP1, E1BCE0, PPP1R8, HTATSF1 (LOC112445002), SRRT, CDC40, DHX9, TCERG1
  capped, methylated pre-mRNP:CBC complex = complex of capped, methylated pre-mRNA:CBC Complex, Alternative Splicing Factors
  capped, methylated pre-mRNA:CBC Complex = complex of Ghost homologue of pre-mRNA, capped and methylated, Cap Binding Complex (CBC), RNA Polymerase II holoenzyme complex (hyperphosphorylated):TFIIF complex
  Core CPA complex:Spliceosomal A complex (uncleaved pre-mRNA) = complex of Core CPA complex, Spliceosomal A complex (capped, methylated pre-mRNA)
Evidence (PubMed): 10669729, 21295486, 25906188, 37661812, 29274231, 30257008, 11585929, 23716637, 25301781, 31242075, 24478330, 33440169, 26891005, 29186539, 40217094, 33416026, 25301780, 25403181, 24149845, 29208711, 31462423, 7935383, 39305233
Leads to: step 14

Reaction 13: Formation of the CF II complex
Reaction: CLP1 + PCF11 -> CF II
Takes place in: nucleoplasm
Where:
  CF II = complex of CLP1, PCF11
Evidence (PubMed): 30840896, 19217410, 17495927, 23474986, 11060040, 30139799, 30819644, 19217409, 15998810
Leads to: step 14

Reaction 14: Recruitment of other CPA components to pre-mRNA-bound CPA core
Reaction: ATP + CF II + Core CPA complex:Spliceosomal A complex (uncleaved pre-mRNA) + PAPOLA, PAPOLG, TUT1 + PP1:PPP1R10 + RBBP6 -> CPA:Spliceosomal A complex (uncleaved pre-mRNA)
Takes place in: nucleoplasm
Where:
  CPA:Spliceosomal A complex (uncleaved pre-mRNA) = complex of Spliceosomal A complex (capped, methylated pre-mRNA), CPA complex
  CPA complex = complex of Core CPA complex, CF II:ATP, PAPOLA, PAPOLG, TUT1, PP1:PPP1R10, RBBP6
Evidence (PubMed): 19217410, 24076191, 40103229, 18288197, 25319826, 28911096, 35177536, 22244330, 12049745, 30139799, 16387654, 39798570, 35177537, 23306079, 15998810, 11149954
Leads to: step 15

Reaction 15: PP1 dephosphorylates RNA Pol II
Reaction: CPA:Spliceosomal A complex (uncleaved pre-mRNA) + 13 H2O -> CPA:Spliceosomal A complex (uncleaved pre-mRNA, RNA Pol II Ser5 dephosphorylated) + 13 Pi
Takes place in: nucleoplasm
Catalysed by: CPA:Spliceosomal A complex (uncleaved pre-mRNA), protein serine/threonine phosphatase activity (active unit: PP1:PPP1R10) (EC 3.1.3.16)
Where:
  CPA:Spliceosomal A complex (uncleaved pre-mRNA, RNA Pol II Ser5 dephosphorylated) = complex of Spliceosomal A complex (RNA Pol II Ser5 dephosphorylated), CPA complex
  Spliceosomal A complex (RNA Pol II Ser5 dephosphorylated) = complex of RBM39(2-530), RBM25, Ghost homologue of CCAR1, PRPF40A, U2AF, RBM5, U1 snRNP, SRRM2, U2 snRNP, DDX5, SUGP1, E1BCE0, PPP1R8, HTATSF1 (LOC112445002), SRRT, CDC40, DHX9, TCERG1, capped, methylated pre-mRNP:CBC complex (RNA Pol II Ser5 dephosphorylated)
  capped, methylated pre-mRNP:CBC complex (RNA Pol II Ser5 dephosphorylated) = complex of capped, methylated pre-mRNA:CBC Complex (RNA Pol II dephosphorylated on Ser5), Alternative Splicing Factors
  capped, methylated pre-mRNA:CBC Complex (RNA Pol II dephosphorylated on Ser5) = complex of Ghost homologue of pre-mRNA, capped and methylated, Cap Binding Complex (CBC), RNA Polymerase II holoenzyme complex (dephosphorylated on Ser5):TFIIF complex
Evidence (PubMed): 40244850, 20516061, 12185079, 31677974, 24204300
Leads to: step 16

Reaction 16: RBBP6 activates CPSF complex
Reaction: CPA:Spliceosomal A complex (uncleaved pre-mRNA, RNA Pol II Ser5 dephosphorylated) + K63-Ub -> Ub-K63-CPA:Spliceosomal A complex (uncleaved pre-mRNA, RNA Pol II Ser2 dephosphorylated)
Takes place in: nucleoplasm
Catalysed by: CPA:Spliceosomal A complex (uncleaved pre-mRNA, RNA Pol II Ser5 dephosphorylated), ubiquitin-protein transferase activity (active unit: RBBP6) (EC 6.3.2.19)
Where:
  K63-Ub = any of Ub-63-RPS27A(1-76) (UBB), Ub-63-UBA52(1-76), Ub-63-UBB(1-76) (RPS27A), Ub-63-UBC(1-76)
  Ub-63-RPS27A(1-76) (UBB): with ubiquitinylated lysine at 63
  Ub-63-UBA52(1-76): with ubiquitinylated lysine at 63
  Ub-63-UBB(1-76) (RPS27A): with ubiquitinylated lysine at 63
  Ub-63-UBC(1-76): with ubiquitinylated lysine at 63
  Ub-K63-CPA:Spliceosomal A complex (uncleaved pre-mRNA, RNA Pol II Ser2 dephosphorylated) = complex of Ub-K63-CPA complex, Spliceosomal A complex (RNA Pol II Ser5 dephosphorylated)
Evidence (PubMed): 35177536, 17923699, 38503731, 35177537

Participating genes (122): A0A3Q1LV35, A0A3Q1M5R8, A0A3Q1MQ85, CDC40, CHERP, CLP1, CPSF1, CPSF2, CPSF3, CPSF4, CPSF6, CPSF7, CSTF1, CSTF2, CSTF2T, CSTF3, DDX46, DDX5, DHX15, DHX9, E1BCE0, E1BHK8, E1BKM0, F1N150, FUS, G3N1Y9, GTF2F1, GTF2F2, HNRNPA1, HNRNPA2B1, HNRNPA3, HNRNPC, HNRNPD, HNRNPF, HNRNPH2, HNRNPK, HNRNPL, HNRNPR, HNRNPU, LOC112442676, LOC112445002, NCBP1, NCBP2, NUDT21, PABPN1, PAPOLA, PAPOLG, PCBP1, PCBP2, PCF11, PHF5A, POLR2A, POLR2B, POLR2C, POLR2D, POLR2E, POLR2F, POLR2G, POLR2H, POLR2I, POLR2J, POLR2K, POLR2L, PPP1CA, PPP1CB, PPP1R8, PRPF40A, PRR3, PTBP1, PUF60, RBBP6, RBM10, RBM17, RBM25, RBM39, RBM5, RBMX, RPS27A, SF3A1, SF3A2, SF3A3, SF3B1, SF3B2, SF3B3, SF3B4, SF3B5, SMNDC1, SNRPA, SNRPA1, SNRPB, SNRPB2, SNRPC, SNRPD1, SNRPD2, SNRPD3, SNRPF, SNRPG, SNRPN, SRRM2, SRRT, SRSF1, SRSF10, SRSF11, SRSF12, SRSF2, SRSF3, SRSF5, SRSF7, SRSF9, SUGP1, SYMPK, TCERG1, TRA2B, TUT1, U2AF1, U2AF1L4, U2AF2, UBA52, UBB, UBC, WDR33, YBX1